# Carbohydrate metabolism > starch metabolism > degradation > sugar translocation > glucose transporter (GlcT)

Organism: Oryza sativa Japonica Group
Source: MapMan bin assignment (MapMan store resource 541)

Genes assigned to this bin (1):
- LOC4325804 (plastidic glucose transporter 4)

Identifier: 3.2.3.4.2
Parent bin: Carbohydrate metabolism > starch metabolism > degradation > sugar translocation
